Organism: Acidilobus saccharovorans 345-15. Proteins placed by automatic annotation (unreviewed entries).

Sub-pathway: sulfite from sulfate
Step 1 of 3: sulfate adenylyltransferase (EC 2.7.7.4). Genes: sat (ASAC_0053, D9PZH3)
  sulfate + ATP + H(+) = adenosine 5'-phosphosulfate + diphosphate [RHEA:18133]
Step 2 of 3: adenylyl-sulfate kinase (EC 2.7.1.25). Genes: cysC (ASAC_0055, D9PZH5)
  adenosine 5'-phosphosulfate + ATP = 3'-phosphoadenylyl sulfate + ADP + H(+) [RHEA:24152]

Pathway: hydrogen sulfide biosynthesis (sulfur metabolism) in Acidilobus saccharovorans 345-15.
